Organism: Homo sapiens

Predicted complexes listed under this subunit:
- [this subunit], FGF11 [hu.MAP3]

Subunit: FAM193A